# Steroid degradation - Marinobacterium rhizophilum
KEGG pathway mrz00984
Organism: Marinobacterium rhizophilum (Prokaryotes > Bacteria > other Gammaproteobacteria > Marinobacterium)
The steps and any description are KEGG's general ones. This genome's genes are matched to them by orthology.
Only part of this genome's gene assignments is listed here.
Class: Metabolism > Xenobiotics biodegradation and metabolism

## Reactions
- Androstenedione => Androsta-1,4-diene-3,17-dione. Androstenedione + Acceptor <=> Androsta-1,4-diene-3,17-dione + Reduced acceptor (R09884, EC 1.3.99.4). Catalysed by 3-oxosteroid 1-dehydrogenase: KDW95_00825.
- 3-[(3aS,4S,7aS)-7a-Methyl-1,5-dioxo-octahydro-1H-inden-4-yl]propanoate => 3-[(3aS,4S,7aS)-7a-Methyl-1,5-dioxo-octahydro-1H-inden-4-yl]propanoyl-CoA. ATP + 3-[(3aS,4S,7aS)-7a-Methyl-1,5-dioxo-octahydro-1H-inden-4-yl]propanoate + CoA <=> AMP + Diphosphate + 3-[(3aS,4S,7aS)-7a-Methyl-1,5-dioxo-octahydro-1H-inden-4-yl]propanoyl-CoA (R10769, EC 6.2.1.41). Catalysed by HIP---CoA ligase: KDW95_00840.
- 3-[(3aS,4S,5R,7aS)-5-Hydroxy-7a-methyl-1-oxooctahydro-1H-inden-4-yl]propanoyl-CoA => (2E)-3-[(3aS,4S,5R,7aS)-5-Hydroxy-7a-methyl-1-oxooctahydro-1H-inden-4-yl]prop-2-enoyl-CoA. 3-[(3aS,4S,5R,7aS)-5-Hydroxy-7a-methyl-1-oxooctahydro-1H-inden-4-yl]propanoyl-CoA + Acceptor <=> (2E)-3-[(3aS,4S,5R,7aS)-5-Hydroxy-7a-methyl-1-oxooctahydro-1H-inden-4-yl]prop-2-enoyl-CoA + Reduced acceptor (R13476, EC 1.3.99.-). Catalysed by 5OH-HIP-CoA dehydrogenase: KDW95_00900.
- (2E)-3-[(3aS,4S,5R,7aS)-5-Hydroxy-7a-methyl-1-oxooctahydro-1H-inden-4-yl]prop-2-enoyl-CoA => 3-[(3aS,4S,5R,7aS)-5-Hydroxy-7a-methyl-1-oxooctahydro-1H-inden-4-yl]-3-hydroxypropanoyl-CoA. (2E)-3-[(3aS,4S,5R,7aS)-5-Hydroxy-7a-methyl-1-oxooctahydro-1H-inden-4-yl]prop-2-enoyl-CoA + H2O <=> 3-[(3aS,4S,5R,7aS)-5-Hydroxy-7a-methyl-1-oxooctahydro-1H-inden-4-yl]-3-hydroxypropanoyl-CoA (R13477, EC 4.2.1.-). Catalysed by enoyl-CoA hydratase: KDW95_01180.
- 4-Hydroxy-2-oxohexanoic acid => Pyruvate + Propanal. Propanal + Pyruvate <=> 4-Hydroxy-2-oxohexanoic acid (R05298, EC 4.1.3.43). Catalysed by 4-hydroxy-2-oxovalerate/4-hydroxy-2-oxohexanoate aldolase: dmpG (KDW95_00755).
- Propanal <=> Propanoyl-CoA. Propanal + NAD+ + CoA <=> Propanoyl-CoA + NADH + H+ (R09097, EC 1.2.1.87). Catalysed by acetaldehyde/propanal dehydrogenase: KDW95_00760.
